Lysine degradation II

Organism: Triticum dicoccoides
Source: Plant Reactome R-TDI-1119365

Inferred computationally, by protein orthology, from the curated rice pathway; names of forms and residue numbers follow that pathway's proteins.

Part of: Amino acid catabolism

Steps, following the curated links (steps without a link are placed after those that make their inputs):

Step 1: NADPH + L-Lys + alpha-ketoglutarate-----> SACN + H2O + NADP+
Equation: 2OG [mitochondrial matrix] + L-Lys [mitochondrial matrix] + NADPH [mitochondrial matrix] → H2O + NADP+ [mitochondrial matrix] + SACN [mitochondrial matrix]
Catalyst: Homologues of LKR/SDH [mitochondrion], saccharopine dehydrogenase (NADP+, L-lysine-forming) activity (EC 1.5.1.8)
Where:
  2OG = 2-oxoglutarate(2-)
  L-Lys = L-lysinium(1+)
  SACN = L-saccharopinate(1-)
  Homologues of LKR/SDH = any of LOC119318189, LOC119323058

Step 2: Saccharopine ---> 2-aminoadipate-6-semialdehyde
Equation: H2O + SACN [plastid] + NAD+ [plastid stroma] → 2-aminoadipate-6-semialdehyde [plastid] + L-Glu [plastid stroma] + NADH [plastid stroma]
Catalyst: Homologues of SDH [plastid], saccharopine dehydrogenase (NAD+, L-glutamate-forming) activity (EC 1.5.1.9)
Where:
  2-aminoadipate-6-semialdehyde = allysine
  L-Glu = L-glutamate(1-)
  Homologues of SDH = any of TRIDC5BG024070, TRIDC5AG023160

Step 3: 2-aminoadipate-6-semialdehyde + NAD + H2O ---> alpha-aminoadipate + NADH
Equation: H2O + 2-aminoadipate-6-semialdehyde [mitochondrial matrix] + NAD+ [mitochondrial matrix] → alpha-aminoadipate [mitochondrial matrix] + NADH [mitochondrial matrix]
Catalyst: Homologues of aminoadipate semialdehyde dehydrogenase [mitochondrial matrix], L-aminoadipate-semialdehyde dehydrogenase [NAD(P)+] activity (EC 1.2.1.31)
Where:
  alpha-aminoadipate = 2-aminoadipic acid
  Homologues of aminoadipate semialdehyde dehydrogenase = any of LOC119301583, LOC119309456

Step 4: 2-ketoadipate + lipoamide ---> S-glutaryldihydroliopamide + CO2
Equation: 2-OA + LIPAM → S-glutaryldihydrolipoamide + CO2
Location: mitochondrial matrix
Catalyst: Homologues of 2-oxoglutarate dehydrogenase E1 component, oxoglutarate dehydrogenase (succinyl-transferring) activity (EC 1.2.4.2)
Where:
  2-OA = 2-oxoadipate(2-)
  LIPAM = lipoamide
  S-glutaryldihydrolipoamide = S(8)-glutaryldihydrolipoamide
  Homologues of 2-oxoglutarate dehydrogenase E1 component = any of TRIDC2BG010610, LOC119353088
Leads to: step 5

Step 5: S-glutaryldihydrolipoamide + succinyl-CoA ----> Glutaryl-CoA + S-succinyldihydrolipoamide
Equation: S-glutaryldihydrolipoamide + SUCC-CoA → S-succinyldihydrolipoamide + GL-CoA
Location: mitochondrial matrix
Catalyst: Homologues of 2-oxoglutarate dehydrogenase E2 component, dihydrolipoyllysine-residue succinyltransferase activity (EC 2.3.1.61)
Where:
  SUCC-CoA = succinyl-CoA(5-)
  S-succinyldihydrolipoamide = S(8)-succinyldihydrolipoamide
  GL-CoA = glutaryl-CoA(5-)
  Homologues of 2-oxoglutarate dehydrogenase E2 component = any of TRIDC2BG004950, TRIDC2AG004360

Members (10): LOC119301583, LOC119309456, LOC119318189, LOC119323058, LOC119353088, TRIDC2AG004360, TRIDC2BG004950, TRIDC2BG010610, TRIDC5AG023160, TRIDC5BG024070